Pathway: Exopolysaccharide biosynthesis - Thermobifida halotolerans
KEGG pathway thao00543
Organism: Thermobifida halotolerans (Prokaryotes > Bacteria > Actinomycetota > Thermobifida)
Derived from the reference map by orthology, which does not show that the pathway is active here.
Class: Metabolism > Glycan biosynthesis and metabolism

Genes
NI17_014950: undecaprenyl/decaprenyl-phosphate alpha-N-acetylglucosaminyl 1-phosphate transferase [K02851; EC 2.7.8.33, 2.7.8.35]
NI17_021200: glycosyltransferase family 2 protein [K11936; EC 2.4.1.-]
